Pathway: Selenocompound metabolism - Candidatus Nitrosocosmicus franklandianus
KEGG pathway nfn00450
Organism: Candidatus Nitrosocosmicus franklandianus (Prokaryotes > Archaea > Nitrososphaerota > Nitrosocosmicus)
The steps and any description are KEGG's general ones. This genome's genes are matched to them by orthology.
Class: Metabolism > Metabolism of other amino acids

Reactions
* L-Selenocysteine => L-Alanine + Hydrogen selenide. L-Selenocysteine + Reduced acceptor <=> Hydrogen selenide + L-Alanine + Acceptor (R03599, EC 4.4.1.16). Catalysed by cysteine desulfurase / selenocysteine lyase: sufS (NFRAN_0271), sufS (NFRAN_0532).
* Selenate => Adenylyl selenate. ATP + Selenate <=> Diphosphate + Adenylyl selenate (R04929, EC 2.7.7.4). Catalysed by sulfate adenylyltransferase: sat (NFRAN_1772).
* Selenohomocysteine => L-Selenomethionine. Selenohomocysteine + 5-Methyltetrahydropteroyltri-L-glutamate <=> L-Selenomethionine + Tetrahydropteroyltri-L-glutamate (R09365, EC 2.1.1.13). Catalysed by 5-methyltetrahydrofolate--homocysteine methyltransferase: metH (NFRAN_0029), metH (NFRAN_0030).
* L-Selenomethionine => Selenomethionyl-tRNA(Met). ATP + L-Selenomethionine + tRNA(Met) <=> AMP + Diphosphate + Selenomethionyl-tRNA(Met) (R04773, EC 6.1.1.10). Catalysed by methionyl-tRNA synthetase: metG (NFRAN_0110).
* Selenite => Hydrogen selenide. Hydrogen selenide + 3 NADP+ + 3 H2O <=> Selenite + 3 NADPH + 5 H+ (R03596, EC 1.8.1.9). Catalysed by thioredoxin reductase (NADPH): ahpF (NFRAN_0146), trxB (NFRAN_0974), trxB (NFRAN_3109).
* Methylselenic acid => Methaneselenol. 2 NADPH + 2 H+ + Methylselenic acid <=> 2 NADP+ + 2 H2O + Methaneselenol (R09372, EC 1.8.1.9). Catalysed by thioredoxin reductase (NADPH): ahpF, trxB.
